Prephenate biosynthesis in Aeribacillus pallidus

Class: Metabolic intermediate biosynthesis. Proteins placed by automatic annotation (unreviewed entries).

Sub-pathway: prephenate from chorismate
Step 1 of 1: chorismate mutase (EC 5.4.99.5). Genes: AZI98_12305 (A0A165XE03)
  chorismate = prephenate [RHEA:13897]
